AGORA2 Staphylococcus xylosus ERR2221131: Inositol phosphate metabolism
Organism: Staphylococcus xylosus ERR2221131
3 reactions and 1 gene.

reaction | equation | compartment | EC | gene rule | PMID
MI1PP: Myo-Inositol 1-Phosphatase | H2O + 1D-myo-inositol 1-phosphate(2-) => myo-inositol + phosphate | cytosol | 3.1.3.25 | ERR2221131.contigs.RAST.CDS.1217 | -
MI3PP: Myo-Inositol 3-Phosphatase | H2O + 1D-myo-inositol 3-phosphate(2-) => myo-inositol + phosphate | cytosol | 3.1.3.25 | ERR2221131.contigs.RAST.CDS.1217 | -
MI4PP: Myo-Inositol 4-Phosphatase | H2O + 1D-myo-inositol 4-phosphate(2-) => myo-inositol + phosphate | cytosol | 3.1.3.25 | ERR2221131.contigs.RAST.CDS.1217 | -